L-methionine biosynthesis via de novo pathway in Rhodamnia argentea

Class: Amino-acid biosynthesis. Proteins placed by automatic annotation (unreviewed entries).

Sub-pathway: L-homoserine from L-aspartate
Step 1 of 3: aspartate kinase (EC 2.7.2.4). Genes: LOC115726449 (A0A8B8MMS9)
  L-aspartate + ATP = 4-phospho-L-aspartate + ADP [RHEA:23776]
Step 2 of 3: aspartate-semialdehyde dehydrogenase (EC 1.2.1.11). Genes: LOC115755431 (A0A8B8QWJ2)
  L-aspartate 4-semialdehyde + phosphate + NADP(+) = 4-phospho-L-aspartate + NADPH + H(+) [RHEA:24284]
Step 3 of 3: homoserine dehydrogenase (EC 1.1.1.3). Genes: LOC115735540 (A0A8B8NKW8)
  L-homoserine + NADP(+) = L-aspartate 4-semialdehyde + NADPH + H(+) [RHEA:15761]

Sub-pathway: L-methionine from L-homocysteine (MetE route)
Step 1 of 1: 5-methyltetrahydropteroyltriglutamate--homocysteine S-methyltransferase (EC 2.1.1.14). Genes: LOC115729745 (A0A8B8N1G3), LOC115735323 (A0A8B8NIS0), LOC115737739 (A0A8B8NTS5)
  5-methyltetrahydropteroyltri-L-glutamate + L-homocysteine = tetrahydropteroyltri-L-glutamate + L-methionine [RHEA:21196]
